# Sesquiterpenoid and triterpenoid biosynthesis - Peribacillus asahii
KEGG pathway pasa00909
Organism: Peribacillus asahii (Prokaryotes > Bacteria > Bacilli > Peribacillus)
Projected from a reference pathway through KEGG orthologs, so not all of it need apply to this organism.
Class: Metabolism > Metabolism of terpenoids and polyketides

Reactions
  trans,trans-Farnesyl diphosphate => Presqualene diphosphate. 2 trans,trans-Farnesyl diphosphate <=> Diphosphate + Presqualene diphosphate (R00702, EC 2.5.1.21). Catalysed by farnesyl-diphosphate farnesyltransferase: BAOM_3627.
  Presqualene diphosphate => Squalene. Presqualene diphosphate + NADPH + H+ <=> Diphosphate + Squalene + NADP+ (R02872, EC 2.5.1.21). Catalysed by farnesyl-diphosphate farnesyltransferase: BAOM_3627.
